One subsystem of AGORA2 Prevotella multiformis DSM 16608, a genome-scale metabolic model of Prevotella multiformis DSM 16608, version 2.01: 93 reactions and 13 genes.
Reactions are grouped by the subsystem they have in other AGORA2 strains.

reaction | equation | compartment | EC | gene rule | PMID
1-tetradecanoyl-sn-glycerol 3-phosphate O-acyltransferase (n-C12:0) | 1-acyl-sn-glycerol 3-phosphate(2-) + Dodecanoyl-ACP (n-C12:0ACP) -> acyl carrier protein + 1,2-didodecanoyl-sn-glycerol 3-phosphate | cytoplasm | 2.3.1.51 | HMPREF9141_RS08300 | -
2-methylbutanoyl-CoA[acyl-carrier-protein] transferase | 2-methylbutanoyl-CoA(4-) + acyl carrier protein <-> 2-methylbutanoyl-ACP,2-methylbutyryl-ACP + CoA | cytoplasm | 2.3.1.180 | HMPREF9141_RS03335 or HMPREF9141_RS04755 | -
14-methyl-hexa-decanoyl-ACP[acyl-carrier-protein] transferase | 14-methyl-hexa-decanoyl-ACP + CoA <-> acyl carrier protein + fa12coa,Anteiso-C17:0 CoA Anteisoheptadecanoyl-CoA | cytoplasm | 2.3.1.180 | HMPREF9141_RS03335 or HMPREF9141_RS04755 | -
12-methyl-tetra-decanoyl-ACP[acyl-carrier-protein] transferase | 12-methyl-tetra-decanoyl-ACP + CoA <-> acyl carrier protein + fa4coa,Anteiso-C15:0 CoA Anteisopentadecanoyl-CoA | cytoplasm | 2.3.1.180 | HMPREF9141_RS03335 or HMPREF9141_RS04755 | -
2-methylpropionyl-CoA[acyl-carrier-protein] transferase | acyl carrier protein + isobutyryl-CoA(4-) <-> 2-methylpropionyl-ACP,isobutyryl-ACP + CoA | cytoplasm | 2.3.1.180 | HMPREF9141_RS04755 or HMPREF9141_RS03335 | -
14-methyl-pentadecanoyl-ACP[acyl-carrier-protein] transferase | 14-methyl-pentadecanoyl-ACP + CoA <-> acyl carrier protein + fa6coa,Iso-C16:0 CoA Isohexadecanoyl-CoA | cytoplasm | 2.3.1.180 | HMPREF9141_RS04755 or HMPREF9141_RS03335 | -
15-methyl-hexa-decanoyl-ACP[acyl-carrier-protein] transferase | 15-methyl-hexa-decanoyl-ACP + CoA <-> acyl carrier protein + fa11coa, Iso-C17:0 CoA Isoheptadecanoyl-CoA | cytoplasm | 2.3.1.180 | HMPREF9141_RS04755 or HMPREF9141_RS03335 | -
13-methyl-tetra-decanoyl-ACP[acyl-carrier-protein] transferase | 13-methyl-tetra-decanoyl-ACP + CoA <-> acyl carrier protein + fa3coa,Iso-C15:0 CoA Isopentadecanoyl-CoA | cytoplasm | 2.3.1.180 | HMPREF9141_RS03335 or HMPREF9141_RS04755 | -
12-methyl-tridecanoyl-ACP[acyl-carrier-protein] transferase | 12-methyl-tridecanoyl-ACP + CoA <-> acyl carrier protein + fa1coa,Iso-C14:0 CoA Isotetradecanoyl-CoA | cytoplasm | 2.3.1.180 | HMPREF9141_RS04755 or HMPREF9141_RS03335 | -
3-methylbutanoyl-CoA[acyl-carrier-protein] transferase | acyl carrier protein + Isovaleryl-CoA <-> 3-methylbutanoyl-ACP,isovaleryl-ACP + CoA | cytoplasm | 2.3.1.180 | HMPREF9141_RS04755 or HMPREF9141_RS03335 | -
hexadecanoyl-ACP[acyl-carrier-protein] transferase | CoA + Palmitoyl-ACP (n-C16:0ACP) <-> acyl carrier protein + Palmitoyl-CoA (n-C16:0CoA) | cytoplasm | 2.3.1.180 | HMPREF9141_RS03335 or HMPREF9141_RS04755 | -
stearyl-ACP[acyl-carrier-protein] transferase | CoA + Octadecanoyl-ACP (n-C18:0ACP) <-> acyl carrier protein + Stearoyl-CoA (n-C18:0CoA) | cytoplasm | 2.3.1.180 | HMPREF9141_RS04755 or HMPREF9141_RS03335 | -
tetradecanoyl-ACP[acyl-carrier-protein] transferase | CoA + Myristoyl-ACP (n-C14:0ACP) <-> acyl carrier protein + Tetradecanoyl-CoA (n-C14:0CoA) | cytoplasm | 2.3.1.180 | HMPREF9141_RS04755 or HMPREF9141_RS03335 | -
myristoyl-1-acylglycerol-3-phosphate O-acyltransferase | 1-tetradecanoyl-sn-glycerol 3-phosphate + Tetradecanoyl-CoA (n-C14:0CoA) -> CoA + 1,2-ditetradecanoyl-sn-glycerol 3-phosphate | cytoplasm | 2.3.1.51 | HMPREF9141_RS08300 | -
CDP-diacylglycerol synthetase (n-C14:0) | CTP + H+ + 1,2-ditetradecanoyl-sn-glycerol 3-phosphate -> CDP-1,2-ditetradecanoylglycerol + Diphosphate | cytoplasm | 2.7.7.41 | HMPREF9141_RS02600 | -
Phosphatidylserine syntase (n-C14:0) | CDP-1,2-ditetradecanoylglycerol + L-serine -> CMP + H+ + phosphatidylserine (ditetradecanoyl, n-C14:0) | cytoplasm | 2.7.8.8 | HMPREF9141_RS03505 | -
Phosphatidylserine decarboxylase (n-C14:0) | H+ + phosphatidylserine (ditetradecanoyl, n-C14:0) -> CO2 + phosphatidylethanolamine (ditetradecanoyl, n-C14:0) | cytoplasm | 4.1.1.65 | HMPREF9141_RS03500 | -
stearoyl-1-acylglycerol-3-phosphate O-acyltransferase | 1-octadecanoyl-sn-glycerol 3-phosphate + Stearoyl-CoA (n-C18:0CoA) -> CoA + 1,2-dioctadecanoyl-sn-glycerol 3-phosphate | cytoplasm | 2.3.1.51 | HMPREF9141_RS08300 | -
CDP-diacylglycerol synthetase (n-C18:0) | CTP + H+ + 1,2-dioctadecanoyl-sn-glycerol 3-phosphate -> CDP-1,2-dioctadecanoylglycerol + Diphosphate | cytoplasm | 2.7.7.41 | HMPREF9141_RS02600 | -
Phosphatidylglycerol synthase (n-C18:0) | CDP-1,2-dioctadecanoylglycerol + Glycerol 3-phosphate -> CMP + H+ + Phosphatidylglycerophosphate (dioctadecanoyl, n-C18:0) | cytoplasm | 2.7.8.5 | - | -
phosphatidylglycerol phosphate phosphatase (n-C18:0) | H2O + Phosphatidylglycerophosphate (dioctadecanoyl, n-C18:0) -> Phosphatidylglycerol (dioctadecanoyl, n-C18:0) + phosphate | cytoplasm | 3.1.3.27 | - | -
stearoyl-cardiolipin synthase | 2 Phosphatidylglycerol (dioctadecanoyl, n-C18:0) <-> cardiolipin (tetraoctadecanoyl, n-C18:0) + Glycerol | cytoplasm | 2.7.8.- | HMPREF9141_RS09210 or HMPREF9141_RS08175 | -
myristoyl-cardiolipin synthase | 2 Phosphatidylglycerol (ditetradecanoyl, n-C14:0) <-> cardiolipin (tetratetradecanoyl, n-C14:0) + Glycerol | cytoplasm | 2.7.8.- | HMPREF9141_RS09210 or HMPREF9141_RS08175 | -
palmitoyl-cardiolipin synthase | 2 Phosphatidylglycerol (dihexadecanoyl, n-C16:0) <-> cardiolipin (tetrahexadecanoyl, n-C16:0) + Glycerol | cytoplasm | 2.7.8.- | HMPREF9141_RS09210 or HMPREF9141_RS08175 | -
anteisopentadecanoyl-cardiolipin synthase | 2 Phosphatidylglycerol (12-methyl-tetradecanoyl, anteiso-C15) <-> cardiolipin (12-methyl-tetradecanoyl, anteiso-C15) + Glycerol | cytoplasm | 2.7.8.- | HMPREF9141_RS09210 or HMPREF9141_RS08175 | -
anteisoheptadecanoyl-cardiolipin synthase | 2 Phosphatidylglycerol (14-methyl-hexadecanoyl, anteiso-C17) <-> cardiolipin (14-methyl-hexadecanoyl, anteiso-C17) + Glycerol | cytoplasm | 2.7.8.- | HMPREF9141_RS08175 or HMPREF9141_RS09210 | -
isotetradecanoyl-cardiolipin synthase | 2 Phosphatidylglycerol (12-methyltridecanoyl, iso-C14) <-> cardiolipin (12-methyl-tridecanoyl, iso-C14) + Glycerol | cytoplasm | 2.7.8.- | HMPREF9141_RS08175 or HMPREF9141_RS09210 | -
isopentadecanoyl-cardiolipin synthase | 2 Phosphatidylglycerol (13-methyltetradecanoyl, iso-C15) <-> cardiolipin (13-methyl-tetradecanoyl, iso-C15) + Glycerol | cytoplasm | 2.7.8.- | HMPREF9141_RS08175 or HMPREF9141_RS09210 | -
isohexadecanoyl-cardiolipin synthase | 2 Phosphatidylglycerol (14-methylpentadecanoyl, iso-C16) <-> cardiolipin (14-methyl-pentadecanoyl, iso-C16) + Glycerol | cytoplasm | 2.7.8.- | HMPREF9141_RS09210 or HMPREF9141_RS08175 | -
isoheptadecanoyl-cardiolipin synthase | 2 Phosphatidylglycerol (15-methyl-hexadecanoyl, iso-C17) <-> cardiolipin (15-methyl-hexadecanoyl, iso-C17) + Glycerol | cytoplasm | 2.7.8.- | HMPREF9141_RS08175 or HMPREF9141_RS09210 | -
Glycerol Kinase | ATP + Glycerol -> ADP + Glycerol 3-phosphate + H+ | cytoplasm | 2.7.1.30 | HMPREF9141_RS07060 | -
glycerol-3-phosphate acyltransferase (C18:0) | Glycerol 3-phosphate + Octadecanoyl-ACP (n-C18:0ACP) -> 1-octadecanoyl-sn-glycerol 3-phosphate + acyl carrier protein | cytoplasm | 2.3.1.15 | - | -
1-octadecanoyl-sn-glycerol 3-phosphate O-acyltransferase (n-C18:0) | 1-octadecanoyl-sn-glycerol 3-phosphate + Octadecanoyl-ACP (n-C18:0ACP) -> acyl carrier protein + 1,2-dioctadecanoyl-sn-glycerol 3-phosphate | cytoplasm | 2.3.1.51 | HMPREF9141_RS08300 | -
anteisoheptadecanoyl-glycerol-3-phosphate O-acyltransferase | fa12coa,Anteiso-C17:0 CoA Anteisoheptadecanoyl-CoA + Glycerol 3-phosphate -> 1-anteisoheptadecanoyl-sn-glycerol 3-phosphate (14-methyl-hexadecanoyl, anteiso-C17) + CoA | cytoplasm | 2.3.1.15 | - | -
anteisoheptadecanoyl-1-acylglycerol-3-phosphate O-acyltransferase | 1-anteisoheptadecanoyl-sn-glycerol 3-phosphate (14-methyl-hexadecanoyl, anteiso-C17) + fa12coa,Anteiso-C17:0 CoA Anteisoheptadecanoyl-CoA -> CoA + 1,2-dianteisoheptadecanoyl-sn-glycerol 3-phosphate (14-methyl-hexadecanoyl, anteiso-C17) | cytoplasm | 2.3.1.51 | HMPREF9141_RS08300 | -
anteisoheptadecanoyl-phosphatidate cytidylyltransferase | CTP + H+ + 1,2-dianteisoheptadecanoyl-sn-glycerol 3-phosphate (14-methyl-hexadecanoyl, anteiso-C17) -> CDP-1,2-dianteisoheptadecanoylglycerol (14-methyl-hexadecanoyl, anteiso-C17) + Diphosphate | cytoplasm | 2.7.7.41 | HMPREF9141_RS02600 | -
anteisoheptadecanoyl-CDPdiacylglycerolsn-glycerol-3-phosphate 3-phosphatidyltransferase | CDP-1,2-dianteisoheptadecanoylglycerol (14-methyl-hexadecanoyl, anteiso-C17) + Glycerol 3-phosphate -> CMP + H+ + Phosphatidylglycerophosphate (14-methyl-hexadecanoyl, anteiso-C17) | cytoplasm | 2.7.8.5 | - | -
anteisoheptadecanoyl-Phosphatidylglycerophosphate phosphohydrolase | H2O + Phosphatidylglycerophosphate (14-methyl-hexadecanoyl, anteiso-C17) -> Phosphatidylglycerol (14-methyl-hexadecanoyl, anteiso-C17) + phosphate | cytoplasm | 3.1.3.27 | - | -
anteisoheptadecanoyl-CDPdiacylglycerol-serine O-phosphatidyltransferase | CDP-1,2-dianteisoheptadecanoylglycerol (14-methyl-hexadecanoyl, anteiso-C17) + L-serine -> CMP + H+ + Phosphatidylserine (14-methyl-hexadecanoyl, anteiso-C17) | cytoplasm | 2.7.8.8 | HMPREF9141_RS03505 | -
anteisoheptadecanoyl-phosphatidylserine decarboxylase | H+ + Phosphatidylserine (14-methyl-hexadecanoyl, anteiso-C17) -> CO2 + Phosphatidylethanolamine (14-methyl-hexadecanoyl, anteiso-C17) | cytoplasm | 4.1.1.65 | HMPREF9141_RS03500 | -
isoheptadecanoyl-glycerol-3-phosphate O-acyltransferase | Glycerol 3-phosphate + fa11coa, Iso-C17:0 CoA Isoheptadecanoyl-CoA -> 1-isoheptadecanoyl-sn-glycerol 3-phosphate (15-methyl-hexadecanoyl, iso-C17) + CoA | cytoplasm | 2.3.1.15 | - | -
isoheptadecanoyl-1-acylglycerol-3-phosphate O-acyltransferase | 1-isoheptadecanoyl-sn-glycerol 3-phosphate (15-methyl-hexadecanoyl, iso-C17) + fa11coa, Iso-C17:0 CoA Isoheptadecanoyl-CoA -> CoA + 1,2-diisoheptadecanoyl-sn-glycerol 3-phosphate (15-methyl-hexadecanoyl, iso-C17) | cytoplasm | 2.3.1.51 | HMPREF9141_RS08300 | -
isoheptadecanoyl-phosphatidate cytidylyltransferase | CTP + H+ + 1,2-diisoheptadecanoyl-sn-glycerol 3-phosphate (15-methyl-hexadecanoyl, iso-C17) -> CDP-1,2-diisoheptadecanoylglycerol (15-methyl-hexadecanoyl, iso-C17) + Diphosphate | cytoplasm | 2.7.7.41 | HMPREF9141_RS02600 | -
isoheptadecanoyl-CDPdiacylglycerolsn-glycerol-3-phosphate 3-phosphatidyltransferase | CDP-1,2-diisoheptadecanoylglycerol (15-methyl-hexadecanoyl, iso-C17) + Glycerol 3-phosphate -> CMP + H+ + Phosphatidylglycerophosphate (15-methyl-hexadecanoyl, iso-C17) | cytoplasm | 2.7.8.5 | - | -
isoheptadecanoyl-Phosphatidylglycerophosphate phosphohydrolase | H2O + Phosphatidylglycerophosphate (15-methyl-hexadecanoyl, iso-C17) -> Phosphatidylglycerol (15-methyl-hexadecanoyl, iso-C17) + phosphate | cytoplasm | 3.1.3.27 | - | -
isoheptadecanoyl-CDPdiacylglycerol-serine O-phosphatidyltransferase | CDP-1,2-diisoheptadecanoylglycerol (15-methyl-hexadecanoyl, iso-C17) + L-serine -> CMP + H+ + Phosphatidylserine (15-methyl-hexadecanoyl, iso-C17) | cytoplasm | 2.7.8.8 | HMPREF9141_RS03505 | -
isoheptadecanoyl-phosphatidylserine decarboxylase | H+ + Phosphatidylserine (15-methyl-hexadecanoyl, iso-C17) -> CO2 + Phosphatidylethanolamine (15-methyl-hexadecanoyl, iso-C17) | cytoplasm | 4.1.1.65 | HMPREF9141_RS03500 | -
Glycerol-3-Phosphate Dehydrogenase (NAD) | Glycerol 3-phosphate + NAD+ <-> Dihydroxyacetone phosphate + H+ + NADH | cytoplasm | 1.1.1.94 | HMPREF9141_RS04545 | -
Alkaline Phosphatase | Dihydroxyacetone phosphate + H2O -> glycerone + phosphate | cytoplasm | 3.1.3.1 | HMPREF9141_RS04905 | -
glycerol-3-phosphate dehydrogenase (NADP) | Glycerol 3-phosphate + NADP+ -> Dihydroxyacetone phosphate + H+ + NADPH | cytoplasm | 1.1.1.94 | HMPREF9141_RS04545 | -
glycerol-3-phosphate dehydrogenase (ubiquinone-8) | Glycerol 3-phosphate + Ubiquinone-8 -> Dihydroxyacetone phosphate + Ubiquinol-8 | cytoplasm | 1.1.99.5 | HMPREF9141_RS07075 and HMPREF9141_RS07070 | -
glycerol-3-phosphate dehydrogenase (menaquinone-8) | Glycerol 3-phosphate + Menaquinone 8 -> Dihydroxyacetone phosphate + Menaquinol 8 | cytoplasm | 1.1.99.5 | HMPREF9141_RS07070 and HMPREF9141_RS07075 | -
glycerol-3-phosphate dehydrogenase (demethylmenaquinone-8) | 2-Demethylmenaquinone 8 + Glycerol 3-phosphate -> 2-Demethylmenaquinol 8 + Dihydroxyacetone phosphate | cytoplasm | 1.1.99.5 | HMPREF9141_RS07075 and HMPREF9141_RS07070 | -
glycerol 3 phosphate dehydrogenase FAD irreversible | FAD + Glycerol 3-phosphate -> Dihydroxyacetone phosphate + FADH2 | cytoplasm | - | HMPREF9141_RS07070 or HMPREF9141_RS07075 | -
Phosphatidylserine syntase (n-C18:0) | CDP-1,2-dioctadecanoylglycerol + L-serine -> CMP + H+ + phosphatidylserine (dioctadecanoyl, n-C18:0) | cytoplasm | 2.7.8.8 | HMPREF9141_RS03505 | -
Phosphatidylserine decarboxylase (n-C18:0) | H+ + phosphatidylserine (dioctadecanoyl, n-C18:0) -> CO2 + phosphatidylethanolamine (dioctadecanoyl, n-C18:0) | cytoplasm | 4.1.1.65 | HMPREF9141_RS03500 | -
palmitoyl-1-acylglycerol-3-phosphate O-acyltransferase | 1-hexadecanoyl-sn-glycerol 3-phosphate + Palmitoyl-CoA (n-C16:0CoA) -> CoA + 1,2-dihexadecanoyl-sn-glycerol 3-phosphate | cytoplasm | 2.3.1.51 | HMPREF9141_RS08300 | -
CDP-diacylglycerol synthetase (n-C16:0) | CTP + H+ + 1,2-dihexadecanoyl-sn-glycerol 3-phosphate -> CDP-1,2-dihexadecanoylglycerol + Diphosphate | cytoplasm | 2.7.7.41 | HMPREF9141_RS02600 | -
Phosphatidylserine syntase (n-C16:0) | CDP-1,2-dihexadecanoylglycerol + L-serine -> CMP + H+ + phosphatidylserine (dihexadecanoyl, n-C16:0) | cytoplasm | 2.7.8.8 | HMPREF9141_RS03505 | -
Phosphatidylserine decarboxylase (n-C16:0) | H+ + phosphatidylserine (dihexadecanoyl, n-C16:0) -> CO2 + phosphatidylethanolamine (dihexadecanoyl, n-C16:0) | cytoplasm | 4.1.1.65 | HMPREF9141_RS03500 | -
isotetradecanoyl-1-acylglycerol-3-phosphate O-acyltransferase | 1-isotetradecanoyl-sn-glycerol 3-phosphate (12-methyl-tridecanoyl, iso-C14) + fa1coa,Iso-C14:0 CoA Isotetradecanoyl-CoA -> CoA + H+ + 1,2-diisotetradecanoyl-sn-glycerol 3-phosphate (12-methyl-tridecanoyl, iso-C14) | cytoplasm | 2.3.1.51 | HMPREF9141_RS08300 | -
isotetradecanoyl-phosphatidate cytidylyltransferase | CTP + H+ + 1,2-diisotetradecanoyl-sn-glycerol 3-phosphate (12-methyl-tridecanoyl, iso-C14) -> CDP-1,2-diisotetradecanoylglycerol (12-methyl-tridecanoyl, iso-C14) + Diphosphate | cytoplasm | 2.7.7.41 | HMPREF9141_RS02600 | -
isotetradecanoyl-CDPdiacylglycerol-serine O-phosphatidyltransferase | CDP-1,2-diisotetradecanoylglycerol (12-methyl-tridecanoyl, iso-C14) + L-serine -> CMP + H+ + Phosphatidylserine (12-methyl-tridecanoyl, iso-C14) | cytoplasm | 2.7.8.8 | HMPREF9141_RS03505 | -
isotetradecanoyl-phosphatidylserine decarboxylase | H+ + Phosphatidylserine (12-methyl-tridecanoyl, iso-C14) -> CO2 + Phosphatidylethanolamine (12-methyl-tridecanoyl, iso-C14) | cytoplasm | 4.1.1.65 | HMPREF9141_RS03500 | -
isopentadecanoyl-1-acylglycerol-3-phosphate O-acyltransferase | 1-isopentadecanoyl-sn-glycerol 3-phosphate (13-methyl-tetradecanoyl, iso-C15) + fa3coa,Iso-C15:0 CoA Isopentadecanoyl-CoA -> CoA + H+ + 1,2-diisopentadecanoyl-sn-glycerol 3-phosphate (13-methyl-tetradecanoyl, iso-C15) | cytoplasm | 2.3.1.51 | HMPREF9141_RS08300 | -
isopentadecanoyl-phosphatidate cytidylyltransferase | CTP + H+ + 1,2-diisopentadecanoyl-sn-glycerol 3-phosphate (13-methyl-tetradecanoyl, iso-C15) -> CDP-1,2-diisopentadecanoylglycerol (13-methyl-tetradecanoyl, iso-C15) + Diphosphate | cytoplasm | 2.7.7.41 | HMPREF9141_RS02600 | -
isopentadecanoyl-CDPdiacylglycerol-serine O-phosphatidyltransferase | CDP-1,2-diisopentadecanoylglycerol (13-methyl-tetradecanoyl, iso-C15) + L-serine -> CMP + H+ + Phosphatidylserine (13-methyl-tetradecanoyl, iso-C15) | cytoplasm | 2.7.8.8 | HMPREF9141_RS03505 | -
isopentadecanoyl-phosphatidylserine decarboxylase | H+ + Phosphatidylserine (13-methyl-tetradecanoyl, iso-C15) -> CO2 + Phosphatidylethanolamine (13-methyl-tetradecanoyl, iso-C15) | cytoplasm | 4.1.1.65 | HMPREF9141_RS03500 | -
isohexadecanoyl-1-acylglycerol-3-phosphate O-acyltransferase | 1-isohexadecanoyl-sn-glycerol 3-phosphate (14-methyl-pentadecanoyl, iso-C16) + fa6coa,Iso-C16:0 CoA Isohexadecanoyl-CoA -> CoA + H+ + 1,2-diisohexadecanoyl-sn-glycerol 3-phosphate (14-methyl-pentadecanoyl, iso-C16) | cytoplasm | 2.3.1.51 | HMPREF9141_RS08300 | -
isohexadecanoyl-phosphatidate cytidylyltransferase | CTP + H+ + 1,2-diisohexadecanoyl-sn-glycerol 3-phosphate (14-methyl-pentadecanoyl, iso-C16) -> CDP-1,2-diisohexadecanoylglycerol (14-methyl-pentadecanoyl, iso-C16) + Diphosphate | cytoplasm | 2.7.7.41 | HMPREF9141_RS02600 | -
isohexadecanoyl-CDPdiacylglycerol-serine O-phosphatidyltransferase | CDP-1,2-diisohexadecanoylglycerol (14-methyl-pentadecanoyl, iso-C16) + L-serine -> CMP + H+ + Phosphatidylserine (14-methyl-pentadecanoyl, iso-C16) | cytoplasm | 2.7.8.8 | HMPREF9141_RS03505 | -
isohexadecanoyl-phosphatidylserine decarboxylase | H+ + Phosphatidylserine (14-methyl-pentadecanoyl, iso-C16) -> CO2 + Phosphatidylethanolamine (14-methyl-pentadecanoyl, iso-C16) | cytoplasm | 4.1.1.65 | HMPREF9141_RS03500 | -
anteisopentadecanoyl-1-acylglycerol-3-phosphate O-acyltransferase | 1-anteisopentadecanoyl-sn-glycerol 3-phosphate (12-methyl-tetradecanoyl, anteiso-C15) + fa4coa,Anteiso-C15:0 CoA Anteisopentadecanoyl-CoA -> CoA + H+ + 1,2-dianteisopentadecanoyl-sn-glycerol 3-phosphate (12-methyl-tetradecanoyl, anteiso-C15) | cytoplasm | 2.3.1.51 | HMPREF9141_RS08300 | -
anteisopentadecanoyl-phosphatidate cytidylyltransferase | CTP + H+ + 1,2-dianteisopentadecanoyl-sn-glycerol 3-phosphate (12-methyl-tetradecanoyl, anteiso-C15) -> CDP-1,2-dianteisopentadecanoylglycerol (12-methyl-tetradecanoyl, anteiso-C15) + Diphosphate | cytoplasm | 2.7.7.41 | HMPREF9141_RS02600 | -
anteisopentadecanoyl-CDPdiacylglycerol-serine O-phosphatidyltransferase | CDP-1,2-dianteisopentadecanoylglycerol (12-methyl-tetradecanoyl, anteiso-C15) + L-serine -> CMP + H+ + Phosphatidylserine (12-methyl-tetradecanoyl, anteiso-C15) | cytoplasm | 2.7.8.8 | HMPREF9141_RS03505 | -
anteisopentadecanoyl-phosphatidylserine decarboxylase | H+ + Phosphatidylserine (12-methyl-tetradecanoyl, anteiso-C15) -> CO2 + Phosphatidylethanolamine (12-methyl-tetradecanoyl, anteiso-C15) | cytoplasm | 4.1.1.65 | HMPREF9141_RS03500 | -
CDP-diacylglycerol synthetase (n-C12:0) | CTP + H+ + 1,2-didodecanoyl-sn-glycerol 3-phosphate -> CDP-1,2-didodecanoylglycerol + Diphosphate | cytoplasm | 2.7.7.41 | HMPREF9141_RS02600 | -
Phosphatidylserine syntase (n-C12:0) | CDP-1,2-didodecanoylglycerol + L-serine -> CMP + H+ + phosphatidylserine (didodecanoyl, n-C12:0) | cytoplasm | 2.7.8.8 | HMPREF9141_RS03505 | -
Phosphatidylserine decarboxylase (n-C12:0) | H+ + phosphatidylserine (didodecanoyl, n-C12:0) -> CO2 + phosphatidylethanolamine (didodecanoyl, n-C12:0) | cytoplasm | 4.1.1.65 | HMPREF9141_RS03500 | -
1-tetradecanoyl-sn-glycerol 3-phosphate O-acyltransferase (n-C14:0) | 1-tetradecanoyl-sn-glycerol 3-phosphate + Myristoyl-ACP (n-C14:0ACP) -> acyl carrier protein + 1,2-ditetradecanoyl-sn-glycerol 3-phosphate | cytoplasm | 2.3.1.51 | HMPREF9141_RS08300 | -
1-tetradec-7-enoyl-sn-glycerol 3-phosphate O-acyltransferase (n-C14:1) | 1-tetradec-7-enoyl-sn-glycerol 3-phosphate + cis-tetradec-7-enoyl-[acyl-carrier protein] (n-C14:1) -> acyl carrier protein + 1,2-ditetradec-7-enoyl-sn-glycerol 3-phosphate | cytoplasm | 2.3.1.51 | HMPREF9141_RS08300 | -
CDP-diacylglycerol synthetase (n-C14:1) | CTP + H+ + 1,2-ditetradec-7-enoyl-sn-glycerol 3-phosphate -> CDP-1,2-ditetradec-7-enoylglycerol + Diphosphate | cytoplasm | 2.7.7.41 | HMPREF9141_RS02600 | -
Phosphatidylserine syntase (n-C14:1) | CDP-1,2-ditetradec-7-enoylglycerol + L-serine -> CMP + H+ + phosphatidylserine (ditetradec-7-enoyl, n-C14:1) | cytoplasm | 2.7.8.8 | HMPREF9141_RS03505 | -
Phosphatidylserine decarboxylase (n-C14:1) | H+ + phosphatidylserine (ditetradec-7-enoyl, n-C14:1) -> CO2 + phosphatidylethanolamine (ditetradec-7-enoyl, n-C14:1) | cytoplasm | 4.1.1.65 | HMPREF9141_RS03500 | -
1-hexadecanoyl-sn-glycerol 3-phosphate O-acyltransferase (n-C16:0) | 1-hexadecanoyl-sn-glycerol 3-phosphate + Palmitoyl-ACP (n-C16:0ACP) -> acyl carrier protein + 1,2-dihexadecanoyl-sn-glycerol 3-phosphate | cytoplasm | 2.3.1.51 | HMPREF9141_RS08300 | -
1-hexadec-7-enoyl-sn-glycerol 3-phosphate O-acyltransferase (n-C16:1) | 1-hexadec-9-enoyl-sn-glycerol 3-phosphate + cis-hexadec-9-enoyl-[acyl-carrier protein] (n-C16:1) -> acyl carrier protein + 1,2-dihexadec-9-enoyl-sn-glycerol 3-phosphate | cytoplasm | 2.3.1.51 | HMPREF9141_RS08300 | -
CDP-diacylglycerol synthetase (n-C16:1) | CTP + H+ + 1,2-dihexadec-9-enoyl-sn-glycerol 3-phosphate -> CDP-1,2-dihexadec-9-enoylglycerol + Diphosphate | cytoplasm | 2.7.7.41 | HMPREF9141_RS02600 | -
Phosphatidylserine syntase (n-C16:1) | CDP-1,2-dihexadec-9-enoylglycerol + L-serine -> CMP + H+ + phosphatidylserine (dihexadec-9-enoyl, n-C16:1) | cytoplasm | 2.7.8.8 | HMPREF9141_RS03505 | -
Phosphatidylserine decarboxylase (n-C16:1) | H+ + phosphatidylserine (dihexadec-9-enoyl, n-C16:1) -> CO2 + phosphatidylethanolamine (dihexadec-9enoyl, n-C16:1) | cytoplasm | 4.1.1.65 | HMPREF9141_RS03500 | -
1-octadec-7-enoyl-sn-glycerol 3-phosphate O-acyltransferase (n-C18:1) | 1-octadec-11-enoyl-sn-glycerol 3-phosphate + cis-octadec-11-enoyl-[acyl-carrier protein] (n-C18:1) -> acyl carrier protein + 1,2-dioctadec-11-enoyl-sn-glycerol 3-phosphate | cytoplasm | 2.3.1.51 | HMPREF9141_RS08300 | -
CDP-diacylglycerol synthetase (n-C18:1) | CTP + H+ + 1,2-dioctadec-11-enoyl-sn-glycerol 3-phosphate -> CDP-1,2-dioctadec-11-enoylglycerol + Diphosphate | cytoplasm | 2.7.7.41 | HMPREF9141_RS02600 | -
Phosphatidylserine syntase (n-C18:1) | CDP-1,2-dioctadec-11-enoylglycerol + L-serine -> CMP + H+ + phosphatidylserine (dioctadec-11-enoyl, n-C18:1) | cytoplasm | 2.7.8.8 | HMPREF9141_RS03505 | -
Phosphatidylserine decarboxylase (n-C18:1) | H+ + phosphatidylserine (dioctadec-11-enoyl, n-C18:1) -> CO2 + phosphatidylethanolamine (dioctadec-11-enoyl, n-C18:1) | cytoplasm | 4.1.1.65 | HMPREF9141_RS03500 | -

Genes: HMPREF9141_RS03335, HMPREF9141_RS04755, HMPREF9141_RS08300, HMPREF9141_RS04905, HMPREF9141_RS09210, HMPREF9141_RS08175, HMPREF9141_RS02600, HMPREF9141_RS04545, HMPREF9141_RS07075, HMPREF9141_RS07070, HMPREF9141_RS07060, HMPREF9141_RS03500, HMPREF9141_RS03505

Subsystem: Glycerophospholipid metabolism